RXFP2: predicted functional interactions
Reactome functional interaction network. Organism: Homo sapiens.

- RXFP2 has a predicted functional interaction (classifier score) with RXFP1 (0.88).